Protein homeostasis > ubiquitin-proteasome system > ubiquitin-fold protein conjugation > ubiquitin conjugation (ubiquitylation) > ubiquitin receptor regulatory protein (DA1)
Medicago truncatula, MapMan bin assignment (PLAZA 5.0)

Identifier: 19.2.2.1.6
Parent bin: Protein homeostasis > ubiquitin-proteasome system > ubiquitin-fold protein conjugation > ubiquitin conjugation (ubiquitylation)

Genes assigned to this bin (5):
Medtr1g021835, Medtr3g069410, Medtr5g018900, Medtr5g081160, Medtr8g078410
